7,8-dihydroneopterin triphosphate biosynthesis in Umezawaea tangerina

Class: Cofactor biosynthesis. Proteins placed by automatic annotation (unreviewed entries).

Sub-pathway: 7,8-dihydroneopterin triphosphate from GTP
Step 1 of 1: GTP cyclohydrolase I (EC 3.5.4.16). Genes: folE (CLV43_101519, A0A2T0TKN9)
  GTP + H2O = 7,8-dihydroneopterin 3'-triphosphate + formate + H(+) [RHEA:17473]
